Organism: Macaca mulatta

Receptors in cell-cell communication lists:
EGFR (Epidermal growth factor receptor): listed by ConnectomeDB2025; inferred from the human pair; PMID 25353163
PDGFRB: listed by ConnectomeDB2025; inferred from the human pair; PMID 30015847

Ligand: LRIG2